A KEGG organism pathway
Organism: Microbacterium rhizosphaerae (Prokaryotes > Bacteria > Actinomycetota > Microbacterium)
Derived from the reference map by orthology, which does not show that the pathway is active here.

Reactions
O-1-Alk-1-enyl-2-acyl-sn-glycero-3-phosphoethanolamine => 1-Alkenyl-2-acylglycerol. O-1-Alk-1-enyl-2-acyl-sn-glycero-3-phosphoethanolamine + H2O <=> 1-Alkenyl-2-acylglycerol + Ethanolamine phosphate (R07381, EC 3.1.4.3). Catalysed by phospholipase C: SM116_00045, SM116_01030, SM116_01745.
Acylglycerone phosphate => O-Alkylglycerone phosphate. Acylglycerone phosphate + Long-chain alcohol <=> O-Alkylglycerone phosphate + Long-chain acid anion (R04311, EC 2.5.1.26). Catalysed by alkyldihydroxyacetonephosphate synthase: SM116_06185.

The pathway described above: Ether lipid metabolism - Microbacterium rhizosphaerae
KEGG pathway mrg00565
Class: Metabolism > Lipid metabolism
